# OGLUM09G05680 targets (part 1 of 7)

Organism: Oryza glumaepatula
Source: PlantRegMap
Method: promoter scan with the factor's binding motif, no further support

Genes with the motif in their promoter (14216):
OGLUM01G19830, OGLUM06G27270, OGLUM09G12570, OGLUM01G34830, OGLUM09G20690, OGLUM01G06880, OGLUM03G03920, OGLUM07G19580, OGLUM01G50130, OGLUM05G24270, OGLUM07G03070, OGLUM10G18430, OGLUM03G23250, OGLUM12G15600, OGLUM11G21290, OGLUM04G12540, OGLUM07G20540, OGLUM01G20340, OGLUM05G03290, OGLUM04G27370, OGLUM05G08830, OGLUM04G18220, OGLUM01G43210, OGLUM12G17060, OGLUM07G19770,
OGLUM11G06530, OGLUM03G33090, OGLUM02G25850, OGLUM06G06380, OGLUM08G02320, OGLUM12G21340, OGLUM02G15370, OGLUM11G02260, OGLUM05G21370, OGLUM01G27680, OGLUM03G19950, OGLUM02G11530, OGLUM11G01420, OGLUM11G14700, OGLUM03G10320, OGLUM01G24910, OGLUM12G17370, OGLUM08G08500, OGLUM05G26640, OGLUM09G09250, OGLUM11G13390, OGLUM04G27120, OGLUM01G29970, OGLUM12G04940, OGLUM01G06760,
OGLUM03G01900, OGLUM08G16320, OGLUM04G14900, OGLUM10G08670, OGLUM06G12580, OGLUM05G17940, OGLUM12G10100, OGLUM02G37760, OGLUM05G14690, OGLUM02G04540, OGLUM06G25150, OGLUM08G15220, OGLUM06G25490, OGLUM11G19290, OGLUM08G03720, OGLUM03G37970, OGLUM01G13210, OGLUM04G13630, OGLUM02G05560, OGLUM07G20130, OGLUM08G18520, OGLUM06G10690, OGLUM01G31420, OGLUM01G27870, OGLUM01G40110,
OGLUM04G00840, OGLUM06G20210, OGLUM01G42330, OGLUM02G34720, OGLUM02G20600, OGLUM12G10270, OGLUM12G21320, OGLUM04G20810, OGLUM04G29300, OGLUM02G29570, OGLUM01G44330, OGLUM02G09080, OGLUM10G02140, OGLUM01G23060, OGLUM04G28460, OGLUM01G00290, OGLUM06G14160, OGLUM01G00480, OGLUM05G24920, OGLUM10G10140, OGLUM08G08260, OGLUM02G39520, OGLUM02G17060, OGLUM05G12640, OGLUM08G14180,
OGLUM06G20250, OGLUM07G24170, OGLUM07G10720, OGLUM10G12740, OGLUM12G00500, OGLUM02G34390, OGLUM12G19540, OGLUM04G12260, OGLUM02G22020, OGLUM03G00360, OGLUM04G26460, OGLUM03G14380, OGLUM02G09420, OGLUM09G03850, OGLUM06G13910, OGLUM08G06280, OGLUM06G03460, OGLUM02G12660, OGLUM09G17730, OGLUM10G18030, OGLUM05G00220, OGLUM06G12610, OGLUM05G23270, OGLUM10G08130, OGLUM10G13690,
OGLUM03G17650, EPlOGLuG00000001009, OGLUM06G27750, OGLUM01G10870, OGLUM06G06430, OGLUM07G24870, OGLUM03G14220, OGLUM07G12900, OGLUM09G12280, OGLUM04G29380, OGLUM04G15800, OGLUM11G04680, OGLUM11G05080, OGLUM01G11940, OGLUM06G07760, OGLUM10G18780, OGLUM01G13120, OGLUM11G14270, OGLUM03G34230, OGLUM01G26390, OGLUM03G14720, OGLUM12G06210, OGLUM10G13970, OGLUM01G04410, OGLUM06G06580,
OGLUM03G33550, OGLUM02G39410, OGLUM04G06700, OGLUM01G04500, OGLUM02G01000, OGLUM09G02140, OGLUM01G18350, OGLUM02G30310, OGLUM03G33050, OGLUM05G07190, OGLUM05G17870, OGLUM08G10020, OGLUM03G40070, OGLUM12G13570, OGLUM08G01330, OGLUM12G18330, OGLUM11G04520, OGLUM03G06490, OGLUM06G17280, OGLUM08G06720, OGLUM12G07480, OGLUM10G03110, OGLUM01G46820, OGLUM08G15160, OGLUM03G21450,
OGLUM06G09410, OGLUM04G23410, OGLUM04G24640, OGLUM09G18010, OGLUM08G24810, OGLUM04G03110, OGLUM10G01840, OGLUM02G18540, EPlOGLuG00000001067, OGLUM10G01320, OGLUM07G13360, OGLUM06G25940, OGLUM11G12340, OGLUM03G20660, OGLUM02G23670, OGLUM07G05380, OGLUM01G20480, OGLUM11G11840, OGLUM11G06950, OGLUM03G04210, OGLUM02G18460, OGLUM02G04730, OGLUM03G15070, EPlOGLuG00000000998, OGLUM01G29870,
OGLUM01G20720, OGLUM06G17840, OGLUM09G08150, OGLUM06G28110, OGLUM03G11030, OGLUM02G39340, OGLUM12G00830, OGLUM05G26980, OGLUM09G14380, OGLUM10G18860, OGLUM09G15530, OGLUM07G18000, OGLUM12G20990, OGLUM08G01390, OGLUM02G12780, OGLUM05G17470, OGLUM11G09580, OGLUM02G05810, OGLUM04G01320, OGLUM01G49430, OGLUM11G05570, OGLUM06G06330, OGLUM01G45480, OGLUM09G06800, OGLUM08G16340,
OGLUM02G37570, OGLUM09G04370, OGLUM07G06280, OGLUM01G40810, OGLUM08G22120, OGLUM03G22180, OGLUM10G13470, EPlOGLuG00000003320, OGLUM01G25390, OGLUM09G15980, OGLUM02G20010, OGLUM10G18200, OGLUM01G03170, OGLUM02G02630, OGLUM04G27840, OGLUM04G08310, OGLUM01G18970, OGLUM09G01970, OGLUM05G06690, OGLUM02G15990, OGLUM05G20050, OGLUM07G05820, OGLUM07G07280, OGLUM02G10900, OGLUM11G01600,
OGLUM02G27180, OGLUM11G20700, EPlOGLuG00000002336, OGLUM11G04080, OGLUM11G16990, OGLUM09G00430, OGLUM10G18520, OGLUM06G06470, OGLUM01G04860, OGLUM04G20090, OGLUM05G11240, OGLUM11G19660, OGLUM07G02100, OGLUM01G37240, OGLUM10G03560, OGLUM10G14190, OGLUM01G48860, OGLUM12G09060, OGLUM04G07930, OGLUM01G38970, OGLUM03G13090, OGLUM03G28950, EPlOGLuG00000001405, OGLUM09G06430, OGLUM03G06470,
OGLUM03G01120, OGLUM02G14980, OGLUM09G06240, OGLUM08G17500, OGLUM07G16260, OGLUM01G16480, OGLUM06G22400, OGLUM01G46100, OGLUM02G36550, OGLUM04G00590, OGLUM05G21390, OGLUM02G12200, OGLUM01G38160, OGLUM05G25030, OGLUM11G06200, OGLUM03G30910, OGLUM12G21040, OGLUM10G13060, OGLUM08G20090, OGLUM03G13940, OGLUM02G35510, OGLUM02G17250, OGLUM12G12540, OGLUM03G22760, OGLUM01G44610,
OGLUM02G09050, OGLUM02G26560, OGLUM09G16730, OGLUM03G36550, OGLUM09G12890, OGLUM08G16830, OGLUM04G24210, OGLUM02G08170, OGLUM11G03530, OGLUM08G13900, OGLUM04G03740, OGLUM02G24470, OGLUM09G05680, OGLUM06G29730, OGLUM10G19720, OGLUM08G09040, OGLUM06G06730, OGLUM11G19080, OGLUM07G21520, OGLUM01G18880, OGLUM06G10380, OGLUM02G02870, OGLUM11G17070, OGLUM06G17270, OGLUM04G01830,
OGLUM05G07640, OGLUM04G02390, OGLUM03G01130, OGLUM02G27720, OGLUM11G00690, OGLUM08G13010, OGLUM07G14390, OGLUM05G17060, OGLUM04G05350, OGLUM01G50240, OGLUM02G33230, OGLUM07G25350, OGLUM11G05390, OGLUM02G22150, OGLUM08G12540, OGLUM01G01270, OGLUM03G19310, OGLUM06G26330, OGLUM05G19110, OGLUM07G11720, OGLUM11G01430, OGLUM04G29410, OGLUM01G33030, OGLUM08G22720, OGLUM02G35400,
OGLUM05G06300, OGLUM03G20200, OGLUM03G05000, OGLUM04G27580, OGLUM08G03480, OGLUM11G03010, OGLUM10G13000, EPlOGLuG00000003214, OGLUM07G03700, OGLUM06G10830, OGLUM12G11870, OGLUM07G27440, OGLUM01G09640, OGLUM05G27010, OGLUM04G06320, OGLUM03G02850, OGLUM02G30360, OGLUM03G08850, OGLUM12G10420, OGLUM07G19330, OGLUM04G06410, OGLUM12G15210, OGLUM07G23370, OGLUM08G21110, EPlOGLuG00000003103,
OGLUM01G21610, OGLUM11G00900, OGLUM08G17540, OGLUM08G13240, OGLUM06G09640, OGLUM02G14700, OGLUM12G08790, OGLUM02G13770, OGLUM08G13220, OGLUM01G25600, OGLUM11G09180, OGLUM05G28980, OGLUM05G25920, EPlOGLuG00000000237, OGLUM04G15370, OGLUM05G08210, OGLUM11G20030, OGLUM03G07360, OGLUM02G30860, OGLUM04G15710, OGLUM01G32600, OGLUM06G04840, OGLUM04G23970, OGLUM02G10500, OGLUM01G25090,
OGLUM09G17720, OGLUM10G07800, OGLUM02G07430, EPlOGLuG00000002350, OGLUM03G40800, OGLUM11G08550, OGLUM01G05360, OGLUM01G25200, EPlOGLuG00000000240, OGLUM11G13100, OGLUM10G02400, OGLUM04G15140, OGLUM07G16990, OGLUM09G06400, OGLUM08G05030, OGLUM11G18050, EPlOGLuG00000000292, OGLUM03G16210, OGLUM12G22110, OGLUM04G02020, OGLUM10G00070, OGLUM03G13930, OGLUM12G21840, OGLUM06G26910, OGLUM09G18520,
OGLUM03G22540, OGLUM03G10190, OGLUM03G10340, OGLUM12G15220, OGLUM08G13350, OGLUM10G11390, OGLUM09G04390, OGLUM10G10360, OGLUM05G07570, OGLUM09G07860, OGLUM01G08500, OGLUM02G27320, OGLUM03G40980, OGLUM07G01530, OGLUM07G23190, OGLUM12G16370, OGLUM01G11960, OGLUM01G01480, OGLUM05G13990, OGLUM03G38130, OGLUM05G17240, OGLUM06G09270, OGLUM01G12920, OGLUM01G44580, OGLUM12G09300,
OGLUM06G21620, OGLUM06G11280, OGLUM09G01700, OGLUM11G15060, OGLUM09G10300, OGLUM05G23010, OGLUM02G05830, OGLUM06G26020, OGLUM02G34330, OGLUM05G18910, OGLUM04G25420, OGLUM02G35780, OGLUM04G09110, OGLUM05G17890, OGLUM09G17080, OGLUM10G09440, OGLUM07G10340, OGLUM08G15570, OGLUM09G02710, OGLUM08G23120, OGLUM06G01410, OGLUM08G12100, OGLUM11G02120, OGLUM06G25130, OGLUM08G23500,
OGLUM10G04560, OGLUM04G05130, OGLUM02G09360, OGLUM04G29180, OGLUM08G18790, OGLUM01G50280, OGLUM03G20350, OGLUM02G17740, OGLUM05G21860, OGLUM09G01490, OGLUM09G16020, OGLUM08G17610, OGLUM11G03410, OGLUM09G17350, OGLUM10G17600, OGLUM01G32220, OGLUM05G08960, OGLUM05G18350, OGLUM05G20310, OGLUM12G00590, OGLUM08G23940, OGLUM01G30020, OGLUM07G21260, OGLUM09G07140, OGLUM01G09230,
OGLUM03G03800, OGLUM12G07580, OGLUM02G04940, OGLUM02G18190, OGLUM12G06030, OGLUM01G36040, OGLUM03G40210, OGLUM04G09620, OGLUM01G20900, OGLUM06G06710, OGLUM05G06130, OGLUM02G39150, OGLUM04G03640, OGLUM12G19300, OGLUM12G09040, OGLUM04G11870, OGLUM03G05910, OGLUM10G02700, OGLUM02G18960, OGLUM11G21040, OGLUM05G08650, OGLUM03G03970, OGLUM12G07000, OGLUM06G12810, OGLUM03G32940,
OGLUM11G12190, OGLUM12G13880, OGLUM05G24300, OGLUM01G32670, OGLUM01G50060, OGLUM07G17260, OGLUM06G22220, OGLUM08G14480, OGLUM08G14000, OGLUM05G01530, OGLUM03G11940, OGLUM06G04610, OGLUM11G19670, OGLUM07G22450, OGLUM09G11320, OGLUM08G04650, OGLUM08G15030, OGLUM02G16550, OGLUM06G19450, OGLUM06G26220, OGLUM03G21780, OGLUM07G00230, OGLUM12G08520, OGLUM09G14440, OGLUM02G05720,
OGLUM02G23360, OGLUM06G03390, OGLUM08G18850, OGLUM06G26880, OGLUM09G14170, OGLUM01G48920, OGLUM12G15410, OGLUM08G14620, OGLUM09G10020, OGLUM12G08510, OGLUM06G04390, OGLUM01G14640, OGLUM01G42280, OGLUM08G19910, OGLUM05G20430, OGLUM03G33220, OGLUM12G11600, OGLUM07G21660, OGLUM01G04090, OGLUM10G08700, OGLUM02G39740, OGLUM04G29020, OGLUM12G03760, OGLUM06G21180, OGLUM06G14780,
OGLUM12G04280, OGLUM08G02790, OGLUM12G06200, OGLUM03G18070, OGLUM08G23690, OGLUM01G08680, OGLUM01G11420, OGLUM11G14940, OGLUM07G15640, OGLUM07G05120, OGLUM03G21330, OGLUM06G27640, OGLUM08G10510, OGLUM01G11970, OGLUM04G14600, OGLUM01G06630, OGLUM11G08100, OGLUM07G23620, OGLUM08G02670, OGLUM01G41630, OGLUM02G07100, OGLUM07G02980, OGLUM02G33530, OGLUM03G35560, OGLUM06G09110,
OGLUM07G19470, OGLUM05G04450, OGLUM08G25170, OGLUM04G19510, OGLUM01G01250, OGLUM09G21030, OGLUM07G24510, OGLUM05G11320, OGLUM06G09850, OGLUM06G06170, OGLUM02G02000, OGLUM05G13570, OGLUM03G41450, OGLUM05G00180, OGLUM12G08140, OGLUM09G14230, OGLUM01G33940, OGLUM06G12980, OGLUM09G03010, OGLUM12G11510, OGLUM01G06910, OGLUM06G15580, OGLUM02G00360, OGLUM01G14970, OGLUM04G12320,
OGLUM02G36760, OGLUM08G11700, OGLUM06G18200, OGLUM01G15220, OGLUM03G24890, OGLUM06G03020, OGLUM05G13910, OGLUM03G37390, OGLUM10G18370, OGLUM10G07050, OGLUM12G07900, OGLUM08G23660, OGLUM03G25910, OGLUM01G04190, OGLUM03G29980, OGLUM04G09230, OGLUM02G22120, OGLUM01G06130, OGLUM01G14880, OGLUM08G12410, OGLUM08G14690, OGLUM07G27240, OGLUM01G45200, OGLUM10G17450, OGLUM02G10670,
OGLUM06G29600, EPlOGLuG00000000439, OGLUM01G24670, OGLUM12G12490, OGLUM09G04160, OGLUM03G37080, OGLUM05G25280, OGLUM03G12730, OGLUM03G30330, OGLUM12G21460, OGLUM04G19490, OGLUM11G18980, OGLUM11G09570, OGLUM02G27840, OGLUM08G19710, OGLUM10G00820, OGLUM04G04820, OGLUM12G14810, OGLUM05G28100, OGLUM05G25450, OGLUM01G30700, OGLUM09G01830, OGLUM02G12870, OGLUM10G04380, OGLUM04G05310,
OGLUM03G26930, OGLUM11G12120, OGLUM04G19680, OGLUM06G08290, OGLUM05G20990, OGLUM11G14960, OGLUM03G39520, OGLUM10G13150, EPlOGLuG00000000916, OGLUM02G19920, OGLUM03G07500, OGLUM03G36350, OGLUM03G28730, OGLUM07G26060, OGLUM08G13470, OGLUM02G33310, OGLUM10G18160, OGLUM02G38340, OGLUM05G08230, OGLUM05G29010, OGLUM03G28070, OGLUM03G23680, EPlOGLuG00000002714, OGLUM06G11620, OGLUM01G46350,
OGLUM02G29180, OGLUM01G02420, OGLUM05G27150, OGLUM10G12860, OGLUM03G37630, OGLUM12G05250, OGLUM01G06470, OGLUM07G12850, OGLUM06G29320, OGLUM08G16740, OGLUM11G01810, OGLUM06G12090, OGLUM12G09750, OGLUM10G07000, OGLUM05G21710, OGLUM10G03690, OGLUM09G04380, OGLUM05G05850, OGLUM01G49460, OGLUM12G01270, OGLUM01G07570, OGLUM06G11110, OGLUM03G32130, OGLUM07G23270, OGLUM09G01140,
OGLUM11G04750, OGLUM08G23590, OGLUM08G23520, OGLUM09G11380, OGLUM07G06090, OGLUM10G08340, OGLUM01G33590, OGLUM06G24810, OGLUM09G16450, OGLUM08G03930, OGLUM06G29720, OGLUM10G00360, OGLUM05G26260, OGLUM02G05620, OGLUM12G10140, OGLUM01G21210, OGLUM02G19970, OGLUM12G04260, OGLUM12G01620, OGLUM08G01860, OGLUM09G10310, OGLUM01G36740, OGLUM02G00370, OGLUM01G46760, OGLUM05G27080,
OGLUM01G08010, OGLUM09G13870, OGLUM03G15620, OGLUM03G16640, OGLUM01G18690, OGLUM02G20050, OGLUM07G22690, EPlOGLuG00000001492, OGLUM08G17710, OGLUM05G17770, OGLUM04G03230, OGLUM05G18460, OGLUM04G04680, OGLUM02G01980, OGLUM08G02590, OGLUM07G09910, OGLUM01G44590, OGLUM09G08450, OGLUM05G02370, OGLUM01G07320, OGLUM03G15180, OGLUM02G28140, OGLUM11G07670, OGLUM04G12020, OGLUM07G23050,
OGLUM02G04250, OGLUM11G19910, OGLUM01G00530, OGLUM04G07270, OGLUM03G00300, OGLUM03G38020, OGLUM07G02720, OGLUM03G39500, OGLUM07G03160, OGLUM01G43110, OGLUM04G11120, OGLUM10G19670, OGLUM11G17660, OGLUM10G10110, OGLUM12G03510, OGLUM10G15280, OGLUM06G08370, OGLUM10G10700, OGLUM04G29060, OGLUM03G14400, OGLUM01G23170, OGLUM07G13280, OGLUM08G21320, OGLUM11G22120, OGLUM07G11690,
OGLUM02G10020, OGLUM07G05680, OGLUM11G08820, OGLUM03G07100, OGLUM03G06660, OGLUM03G35200, OGLUM07G23900, OGLUM10G14530, OGLUM03G23270, OGLUM05G17710, OGLUM05G22520, OGLUM03G36200, OGLUM08G08490, OGLUM07G16160, OGLUM05G18680, OGLUM05G05300, OGLUM01G00900, OGLUM09G16790, OGLUM03G22460, OGLUM01G25850, OGLUM08G10890, OGLUM06G27350, OGLUM05G24620, OGLUM09G20680, OGLUM02G00970,
OGLUM02G07730, OGLUM11G21030, OGLUM08G18440, OGLUM03G09750, OGLUM06G13780, OGLUM09G17280, OGLUM04G26840, OGLUM02G21080, OGLUM06G27840, OGLUM03G19970, OGLUM05G06990, OGLUM03G33110, OGLUM05G14710, OGLUM08G24270, OGLUM07G11510, OGLUM03G18570, OGLUM11G13170, OGLUM06G26150, OGLUM05G27460, OGLUM11G09200, OGLUM07G13620, OGLUM04G15570, OGLUM08G06060, OGLUM04G25360, OGLUM06G28260,
OGLUM10G09360, OGLUM11G08770, OGLUM01G06440, OGLUM09G06680, OGLUM05G25840, OGLUM08G14710, OGLUM06G20010, OGLUM11G19730, OGLUM03G07920, OGLUM12G20310, OGLUM07G25710, OGLUM09G17970, OGLUM07G27160, OGLUM10G15060, OGLUM03G29190, OGLUM07G04400, OGLUM06G25160, OGLUM04G20370, OGLUM01G48870, OGLUM12G05210, OGLUM05G16690, OGLUM03G25260, OGLUM06G25120, OGLUM07G02970, EPlOGLuG00000000247,
OGLUM02G18910, OGLUM05G18450, OGLUM07G17680, OGLUM09G05730, OGLUM03G36180, OGLUM10G15640, OGLUM08G04120, OGLUM12G03590, OGLUM01G48820, OGLUM05G14330, OGLUM10G15100, OGLUM06G10070, OGLUM02G18330, OGLUM02G32170, OGLUM05G25600, OGLUM11G13260, OGLUM10G08990, OGLUM01G42790, OGLUM07G06060, OGLUM09G00010, OGLUM09G11580, OGLUM03G12000, OGLUM12G00030, OGLUM12G12600, OGLUM12G01230,
OGLUM07G20810, OGLUM03G08480, OGLUM03G26450, OGLUM09G19290, OGLUM03G40900, OGLUM02G23040, OGLUM02G10710, OGLUM03G10070, OGLUM10G15980, OGLUM06G00990, OGLUM03G14710, OGLUM05G02060, OGLUM01G39140, OGLUM06G09520, OGLUM11G15830, OGLUM10G14740, OGLUM04G20010, OGLUM06G27830, OGLUM12G09280, OGLUM07G25480, OGLUM06G20300, OGLUM07G14760, EPlOGLuG00000003561, OGLUM12G00060, OGLUM03G25060,
OGLUM08G08460, OGLUM06G28620, OGLUM02G23580, OGLUM01G09600, OGLUM08G03920, OGLUM02G15600, OGLUM05G15420, OGLUM01G20570, OGLUM11G08560, OGLUM05G29520, OGLUM07G23980, OGLUM04G03970, OGLUM05G14290, OGLUM01G01610, OGLUM06G04270, OGLUM01G11730, OGLUM03G31750, OGLUM03G12590, OGLUM06G21410, OGLUM01G10350, OGLUM10G04570, OGLUM07G26310, OGLUM02G17610, OGLUM11G02900, OGLUM02G22000,
OGLUM04G21550, OGLUM01G03780, OGLUM05G05690, OGLUM03G09250, OGLUM01G15000, OGLUM06G18690, OGLUM07G21120, OGLUM07G21310, OGLUM07G06540, OGLUM08G10740, OGLUM01G41460, OGLUM11G04580, OGLUM12G03600, OGLUM01G10020, OGLUM01G10730, OGLUM07G18350, OGLUM02G32580, OGLUM07G17870, OGLUM02G07020, OGLUM09G11970, OGLUM11G09560, OGLUM07G13810, OGLUM12G16730, OGLUM03G37760, OGLUM11G21070,
OGLUM12G16540, OGLUM05G03860, OGLUM09G15320, OGLUM04G13440, OGLUM10G02910, OGLUM12G19210, OGLUM09G07710, OGLUM06G20740, OGLUM09G17560, OGLUM03G27810, OGLUM02G09950, OGLUM01G07630, OGLUM02G36590, OGLUM05G16440, OGLUM03G09980, OGLUM06G20170, OGLUM01G49190, OGLUM04G17980, OGLUM08G00790, OGLUM08G17040, OGLUM04G22950, OGLUM01G29620, OGLUM07G00140, OGLUM11G04070, OGLUM05G28440,
OGLUM02G18450, OGLUM06G23750, OGLUM04G26510, OGLUM08G20630, OGLUM02G33480, OGLUM05G28900, OGLUM05G16830, OGLUM02G03890, OGLUM01G37480, OGLUM06G03370, OGLUM11G22800, OGLUM02G18930, OGLUM02G19830, OGLUM10G08090, OGLUM07G27020, OGLUM03G25020, OGLUM02G29480, OGLUM05G23080, OGLUM01G29640, OGLUM03G07610, OGLUM11G17630, OGLUM06G11400, OGLUM07G06830, OGLUM01G13490, OGLUM08G04890,
OGLUM11G19600, OGLUM01G11670, OGLUM05G21300, OGLUM03G13750, OGLUM12G14630, OGLUM11G04820, OGLUM04G27980, OGLUM04G02330, OGLUM04G04980, OGLUM04G13370, OGLUM06G23400, OGLUM01G15120, OGLUM03G32270, OGLUM03G13850, OGLUM06G20820, EPlOGLuG00000000521, OGLUM11G15080, OGLUM01G47580, OGLUM02G01380, OGLUM11G12180, OGLUM03G26790, OGLUM09G17900, OGLUM06G21470, OGLUM07G02640, OGLUM09G07880,
OGLUM03G33980, OGLUM04G28160, OGLUM12G14100, OGLUM02G09830, OGLUM03G07280, OGLUM07G09500, OGLUM07G26390, OGLUM12G04060, OGLUM06G15240, OGLUM01G45440, OGLUM01G34190, EPlOGLuG00000002990, OGLUM05G26320, OGLUM03G06270, OGLUM05G22000, OGLUM03G02110, OGLUM04G24920, OGLUM08G15830, OGLUM10G12470, OGLUM07G19410, OGLUM03G15300, OGLUM10G02590, OGLUM01G45270, OGLUM06G24590, OGLUM06G14300,
OGLUM02G14400, OGLUM10G02580, OGLUM04G21000, OGLUM03G15540, OGLUM03G18090, OGLUM10G04220, OGLUM01G19910, OGLUM01G41210, OGLUM01G44600, OGLUM07G25970, OGLUM07G23870, OGLUM06G28140, OGLUM08G12250, OGLUM09G15920, OGLUM09G14750, OGLUM08G01060, OGLUM02G06190, EPlOGLuG00000003408, OGLUM07G20730, OGLUM06G01620, OGLUM08G18020, OGLUM04G07640, OGLUM07G21840, OGLUM06G04130, OGLUM12G02220,
OGLUM08G11230, OGLUM10G13870, OGLUM11G10470, OGLUM01G02120, OGLUM03G09940, OGLUM12G09370, OGLUM10G09490, OGLUM04G10050, OGLUM06G10270, OGLUM07G15590, OGLUM10G15000, OGLUM04G25080, OGLUM01G02070, OGLUM10G10120, OGLUM08G00440, OGLUM05G22840, OGLUM01G32550, OGLUM02G05510, OGLUM04G16870, OGLUM03G01040, OGLUM08G08100, OGLUM04G29460, OGLUM05G15100, OGLUM08G08580, OGLUM01G49930,
OGLUM08G03390, OGLUM12G11310, OGLUM03G01350, OGLUM11G05870, OGLUM03G02320, EPlOGLuG00000000422, OGLUM01G31360, OGLUM02G25310, OGLUM04G09810, OGLUM08G08910, OGLUM06G07750, OGLUM04G11270, OGLUM03G13860, OGLUM09G18360, OGLUM10G00510, OGLUM11G01030, OGLUM05G28680, OGLUM09G18470, OGLUM05G15960, OGLUM02G01910, OGLUM10G03600, OGLUM08G16080, OGLUM01G15500, OGLUM09G11630, OGLUM09G02480,
OGLUM01G07860, OGLUM02G25780, OGLUM07G13250, OGLUM04G03910, OGLUM05G25660, OGLUM02G06220, OGLUM02G10350, OGLUM07G14130, OGLUM04G13970, OGLUM09G20330, OGLUM02G31110, OGLUM02G34980, OGLUM02G08710, OGLUM11G08350, OGLUM06G11920, OGLUM07G06240, OGLUM01G12110, OGLUM08G18800, OGLUM05G06230, EPlOGLuG00000000642, OGLUM05G20610, OGLUM03G22520, OGLUM10G11650, OGLUM01G08950, OGLUM03G36990,
OGLUM02G27280, OGLUM01G10820, OGLUM02G37750, OGLUM02G33660, OGLUM02G28610, OGLUM11G12740, OGLUM10G09560, OGLUM10G16470, OGLUM10G09790, OGLUM03G25360, OGLUM03G11200, OGLUM08G18080, OGLUM04G11820, OGLUM11G04830, OGLUM06G08380, OGLUM12G16700, OGLUM06G06750, OGLUM02G19210, OGLUM12G04480, OGLUM01G00540, OGLUM06G26090, OGLUM07G18340, OGLUM01G02790, OGLUM01G32450, OGLUM06G03450,
OGLUM12G18780, OGLUM07G02820, OGLUM01G33440, OGLUM03G29180, OGLUM11G21780, OGLUM05G00680, OGLUM03G08130, OGLUM01G11910, OGLUM03G14390, OGLUM11G17490, OGLUM11G06550, OGLUM02G16950, OGLUM08G24660, OGLUM06G24090, OGLUM05G26720, EPlOGLuG00000003548, OGLUM08G14460, OGLUM03G03020, OGLUM01G23800, OGLUM01G50260, OGLUM05G18390, OGLUM06G10250, OGLUM07G22840, OGLUM08G07060, OGLUM05G27560,
OGLUM07G04810, OGLUM03G13080, OGLUM06G28590, OGLUM04G04270, OGLUM04G13100, OGLUM12G12870, OGLUM09G19050, OGLUM02G12760, OGLUM08G16090, OGLUM11G21120, OGLUM08G17350, OGLUM09G01810, OGLUM01G27510, OGLUM02G06090, OGLUM03G40850, OGLUM05G20400, OGLUM10G18000, OGLUM11G13360, OGLUM08G05690, OGLUM06G22970, OGLUM06G17850, EPlOGLuG00000001463, OGLUM04G29480, OGLUM06G14830, OGLUM01G39490,
OGLUM09G01670, OGLUM01G10510, OGLUM01G15780, EPlOGLuG00000002679, OGLUM01G05660, OGLUM12G17710, OGLUM03G07890, OGLUM06G12720, OGLUM07G24980, OGLUM04G26380, OGLUM07G06620, OGLUM03G37920, OGLUM07G01810, OGLUM05G20590, OGLUM04G02430, OGLUM02G08660, OGLUM01G03940, OGLUM01G33990, OGLUM02G33770, OGLUM10G04240, OGLUM03G34460, OGLUM05G06530, OGLUM04G26390, OGLUM07G02210, OGLUM03G09560,
OGLUM09G01600, OGLUM10G11060, OGLUM07G22740, OGLUM08G16960, OGLUM11G00260, OGLUM07G10850, OGLUM09G03110, OGLUM06G22520, OGLUM08G18100, OGLUM05G01980, OGLUM02G23390, OGLUM01G40230, OGLUM08G23720, OGLUM07G07750, OGLUM05G00490, OGLUM07G07740, OGLUM05G18380, OGLUM12G19070, OGLUM08G12450, OGLUM05G22360, OGLUM12G03650, OGLUM01G04920, OGLUM03G08520, OGLUM04G19320, OGLUM01G20730,
OGLUM08G22110, OGLUM12G06840, OGLUM03G15130, OGLUM02G28450, EPlOGLuG00000000566, OGLUM08G00140, OGLUM10G02110, OGLUM04G17130, OGLUM03G41390, OGLUM05G17490, OGLUM06G05020, OGLUM10G04110, OGLUM02G09070, OGLUM02G26360, OGLUM09G16240, OGLUM06G25270, OGLUM02G06100, OGLUM08G20370, OGLUM06G09920, OGLUM04G13000, OGLUM04G12470, OGLUM02G07800, OGLUM01G02490, OGLUM07G25920, OGLUM01G38490,
OGLUM12G15110, EPlOGLuG00000003212, OGLUM03G30720, OGLUM01G08380, OGLUM01G24460, OGLUM01G18750, OGLUM04G18610, OGLUM04G21730, OGLUM09G05180, OGLUM02G12970, OGLUM01G18710, OGLUM08G06550, OGLUM03G36240, OGLUM05G09650, OGLUM05G03690, OGLUM05G16710, OGLUM02G26700, OGLUM01G09300, OGLUM01G21470, OGLUM03G14100, OGLUM12G14780, OGLUM09G20450, OGLUM02G00510, OGLUM04G10490, EPlOGLuG00000002011,
OGLUM02G23290, OGLUM12G18140, OGLUM05G15610, OGLUM01G20260, OGLUM03G32520, OGLUM02G03670, OGLUM05G13880, OGLUM09G14460, OGLUM04G10220, OGLUM06G26830, OGLUM01G12440, OGLUM01G27290, OGLUM02G23970, OGLUM01G02820, OGLUM01G43860, OGLUM07G07530, OGLUM12G20430, OGLUM01G02910, OGLUM02G18760, OGLUM08G10610, OGLUM04G03540, OGLUM04G28140, OGLUM07G08850, OGLUM06G22940, OGLUM07G15840,
OGLUM01G26550, OGLUM01G00930, OGLUM09G18610, OGLUM04G13160, OGLUM03G21880, OGLUM03G20840, OGLUM02G24070, OGLUM01G43190, OGLUM06G21080, OGLUM08G05760, OGLUM01G42620, OGLUM12G08230, OGLUM09G07690, OGLUM05G06860, OGLUM04G15620, OGLUM11G10730, OGLUM01G12650, OGLUM03G00010, OGLUM07G17890, OGLUM01G30560, EPlOGLuG00000000539, OGLUM09G14480, OGLUM01G10310, OGLUM07G15780, OGLUM05G24020,
OGLUM01G10660, OGLUM03G38990, OGLUM12G05770, OGLUM01G01940, OGLUM05G27760, OGLUM09G11470, OGLUM06G24950, OGLUM03G11360, OGLUM11G11990, OGLUM01G07090, OGLUM03G20180, OGLUM01G07380, OGLUM01G33230, OGLUM07G24400, OGLUM12G21330, OGLUM01G37730, OGLUM09G04870, OGLUM01G39500, OGLUM01G47250, OGLUM11G09520, OGLUM01G17400, OGLUM03G19880, OGLUM09G03870, OGLUM12G04460, OGLUM12G13490,
OGLUM05G13440, OGLUM11G12420, OGLUM08G06010, OGLUM09G07480, OGLUM02G04810, OGLUM05G28850, OGLUM07G15460, OGLUM01G15330, OGLUM12G05520, OGLUM09G05160, OGLUM06G17480, OGLUM02G01850, OGLUM06G25520, OGLUM02G18640, OGLUM01G40410, OGLUM02G11410, OGLUM06G23860, OGLUM06G25600, OGLUM03G02180, OGLUM08G14090, OGLUM02G32830, OGLUM04G19070, OGLUM03G19800, OGLUM07G27120, OGLUM10G07770,
OGLUM07G19560, OGLUM04G30110, OGLUM04G18650, EPlOGLuG00000002535, OGLUM01G13760, OGLUM03G19890, OGLUM06G28540, OGLUM06G07440, OGLUM09G10820, OGLUM01G03800, OGLUM11G17860, OGLUM08G11250, OGLUM10G18750, OGLUM04G27570, OGLUM02G32460, OGLUM07G26170, OGLUM06G14150, OGLUM05G08810, OGLUM07G17770, OGLUM11G10420, OGLUM06G06620, OGLUM07G01330, OGLUM01G40760, OGLUM09G14330, OGLUM02G24630,
OGLUM05G27820, OGLUM01G42610, OGLUM07G17020, OGLUM10G01420, OGLUM04G30250, OGLUM06G10170, OGLUM02G07040, OGLUM06G24500, OGLUM01G05990, OGLUM12G21810, OGLUM01G11340, OGLUM08G01820, OGLUM12G19250, OGLUM06G23050, OGLUM05G10920, OGLUM06G18760, OGLUM05G28940, OGLUM09G09000, OGLUM02G05660, OGLUM11G05050, OGLUM12G07650, OGLUM11G08320, OGLUM08G17420, OGLUM01G23630, OGLUM07G21220,
OGLUM02G02210, OGLUM11G15460, OGLUM11G18240, OGLUM03G22690, OGLUM01G07820, OGLUM11G19050, OGLUM10G07960, OGLUM08G00290, OGLUM08G16880, OGLUM01G38580, OGLUM11G03540, OGLUM03G33310, OGLUM09G12650, OGLUM01G36340, OGLUM11G21510, OGLUM07G20200, OGLUM01G23390, OGLUM02G17700, OGLUM03G14770, OGLUM02G20350, OGLUM02G07860, OGLUM01G04650, OGLUM11G17080, OGLUM04G23300, OGLUM12G20830,
OGLUM12G21540, OGLUM04G18350, OGLUM06G01870, OGLUM05G14160, OGLUM06G26530, OGLUM02G08610, OGLUM02G33450, OGLUM12G00690, OGLUM10G02270, OGLUM03G18690, OGLUM05G24680, OGLUM01G16040, OGLUM01G04010, OGLUM06G00940, OGLUM12G01040, OGLUM12G05280, OGLUM01G50150, OGLUM01G19240, OGLUM02G26890, OGLUM05G28080, OGLUM08G22030, OGLUM03G18650, OGLUM01G41130, OGLUM05G01620, OGLUM07G22060,
OGLUM12G21100, OGLUM01G14300, OGLUM11G03150, OGLUM02G06860, OGLUM03G18460, OGLUM03G04680, OGLUM11G07800, OGLUM03G32040, OGLUM12G04290, OGLUM01G30680, OGLUM02G36070, OGLUM06G25980, OGLUM06G21040, OGLUM02G37040, OGLUM01G08840, OGLUM12G00790, OGLUM08G04160, OGLUM02G02710, OGLUM07G12540, OGLUM03G01080, OGLUM02G16880, OGLUM12G05260, OGLUM10G01820, OGLUM01G38770, OGLUM05G04010,
OGLUM05G05200, OGLUM01G39320, OGLUM09G14680, OGLUM01G07960, OGLUM12G01600, OGLUM12G05460, OGLUM01G12100, OGLUM11G13800, OGLUM12G15910, OGLUM12G11580, OGLUM12G15730, OGLUM03G22170, OGLUM01G48260, OGLUM03G20730, OGLUM06G26650, OGLUM11G19110, OGLUM05G26330, OGLUM01G43400, OGLUM11G15550, OGLUM05G20750, OGLUM10G08170, OGLUM02G06590, OGLUM12G13110, OGLUM10G03640, OGLUM04G24160,
OGLUM04G30900, OGLUM03G18300, OGLUM02G17990, OGLUM06G09210, OGLUM05G17950, OGLUM01G03460, OGLUM10G15110, OGLUM06G20080, OGLUM06G13310, OGLUM10G15570, OGLUM03G15550, OGLUM12G04840, OGLUM05G04040, OGLUM01G10390, OGLUM07G05350, OGLUM01G43090, OGLUM10G13570, OGLUM02G09630, OGLUM04G02280, OGLUM03G02730, OGLUM12G15480, OGLUM06G17690, OGLUM10G02830, OGLUM01G05940, OGLUM04G07530,
OGLUM03G26000, OGLUM06G10910, OGLUM07G08980, OGLUM03G15390, OGLUM03G36500, OGLUM09G14940, OGLUM02G10780, OGLUM10G06320, OGLUM06G03810, OGLUM11G01040, OGLUM11G20720, OGLUM03G13200, OGLUM03G21480, OGLUM02G30730, OGLUM12G01500, OGLUM01G38020, OGLUM08G08040, OGLUM08G09790, OGLUM06G04250, OGLUM07G22860, OGLUM06G11140, OGLUM01G07610, OGLUM02G08650, OGLUM10G14950, OGLUM06G01000,
OGLUM09G15190, OGLUM03G35880, OGLUM03G02360, OGLUM06G11380, OGLUM05G10430, OGLUM06G08220, OGLUM09G15260, OGLUM08G06470, OGLUM02G36910, OGLUM03G29910, OGLUM07G10880, OGLUM02G17640, OGLUM05G19750, OGLUM03G36360, OGLUM06G04070, OGLUM03G25310, OGLUM03G39480, OGLUM02G01770, OGLUM10G00690, OGLUM08G08650, OGLUM10G03780, OGLUM07G13580, OGLUM07G10390, OGLUM11G08980, OGLUM05G00450,
OGLUM03G11710, OGLUM02G04340, OGLUM03G11430, OGLUM12G01410, OGLUM03G18910, OGLUM02G31590, OGLUM07G02880, OGLUM01G28440, OGLUM09G02100, EPlOGLuG00000000153, OGLUM02G03300, OGLUM11G00540, OGLUM01G00740, OGLUM09G15510, OGLUM10G17160, OGLUM05G21680, OGLUM11G17740, OGLUM03G35780, OGLUM08G21770, OGLUM01G14850, OGLUM01G38460, OGLUM09G18960, OGLUM11G04980, OGLUM08G20440, OGLUM12G15820,
OGLUM05G21020, OGLUM02G10110, OGLUM08G12000, OGLUM10G05740, OGLUM06G04220, OGLUM02G34820, OGLUM05G07390, OGLUM06G24670, OGLUM07G23340, OGLUM02G02160, OGLUM05G27140, OGLUM03G11380, OGLUM05G09260, OGLUM09G00330, OGLUM08G19750, OGLUM06G13700, OGLUM11G17540, OGLUM01G47720, OGLUM07G23360, OGLUM10G04270, OGLUM04G09900, OGLUM01G31110, OGLUM02G16480, OGLUM09G19420, OGLUM06G05030,
OGLUM06G15760, OGLUM06G00160, OGLUM04G06250, OGLUM03G17000, OGLUM08G07370, OGLUM04G29030, OGLUM12G17220, OGLUM10G08030, OGLUM11G09960, OGLUM10G12410, OGLUM04G29690, OGLUM06G05570, OGLUM02G35870, OGLUM04G15700, OGLUM04G17090, OGLUM02G16640, OGLUM03G25880, OGLUM05G03980, OGLUM03G01710, OGLUM04G04500, OGLUM01G37710, OGLUM01G40870, OGLUM05G13450, OGLUM01G48580, OGLUM09G11120,
OGLUM06G07150, OGLUM01G01450, OGLUM08G19940, OGLUM09G08120, OGLUM02G33900, OGLUM07G17490, EPlOGLuG00000000244, OGLUM10G09760, OGLUM06G21300, OGLUM02G32150, OGLUM03G14940, OGLUM01G44430, OGLUM02G12090, OGLUM11G14340, OGLUM06G21670, EPlOGLuG00000002390, EPlOGLuG00000000256, OGLUM03G39810, OGLUM02G15710, OGLUM03G32610, OGLUM02G19760, OGLUM09G02080, OGLUM10G16180, OGLUM10G08930, OGLUM10G16100,
OGLUM03G04280, OGLUM02G14600, OGLUM10G13270, OGLUM12G00520, OGLUM02G21980, OGLUM08G19640, OGLUM02G17450, OGLUM09G09280, OGLUM05G22980, OGLUM03G06740, OGLUM03G36230, OGLUM03G07950, OGLUM11G00800, OGLUM03G17230, OGLUM02G07550, OGLUM08G02890, OGLUM03G27280, OGLUM06G10350, EPlOGLuG00000000859, OGLUM10G18230, OGLUM12G15090, OGLUM09G09970, OGLUM07G08300, OGLUM12G02020, OGLUM03G40730,
OGLUM11G13280, OGLUM06G08720, OGLUM11G05150, EPlOGLuG00000002755, OGLUM02G01560, EPlOGLuG00000000263, OGLUM03G37700, OGLUM01G41730, OGLUM02G20800, OGLUM10G12070, OGLUM11G08880, OGLUM12G15920, OGLUM07G15630, OGLUM10G09030, OGLUM04G12500, OGLUM08G15960, OGLUM07G08400, EPlOGLuG00000001194, OGLUM04G26890, OGLUM04G17660, OGLUM10G03580, OGLUM05G19980, OGLUM11G09910, OGLUM01G09620, OGLUM04G28750,
OGLUM08G09260, OGLUM11G21520, OGLUM02G20460, OGLUM06G23950, OGLUM07G10980, OGLUM08G12620, OGLUM12G13770, OGLUM06G21760, OGLUM12G18370, OGLUM01G06660, OGLUM02G12170, OGLUM07G12930, OGLUM05G28460, OGLUM07G14660, EPlOGLuG00000002439, OGLUM09G06030, OGLUM09G20630, OGLUM01G33620, OGLUM01G03420, OGLUM12G00320, OGLUM01G49340, OGLUM07G13660, OGLUM07G02450, OGLUM11G07990, OGLUM03G19740,
OGLUM04G07770, OGLUM04G17990, OGLUM03G17400, OGLUM06G21400, OGLUM06G08410, OGLUM08G11940, EPlOGLuG00000002971, OGLUM01G03480, OGLUM08G09680, OGLUM02G04790, OGLUM05G27570, OGLUM01G07360, OGLUM04G09640, OGLUM11G04700, OGLUM04G20300, OGLUM05G26950, OGLUM12G09880, OGLUM12G13700, OGLUM05G22420, OGLUM06G19040, OGLUM05G25580, OGLUM05G23350, OGLUM03G22360, OGLUM06G14340, OGLUM12G19750,
OGLUM06G01900, OGLUM06G07190, OGLUM05G00730, OGLUM12G06110, OGLUM03G04870, OGLUM04G26700, OGLUM04G06090, OGLUM08G08850, OGLUM01G02830, OGLUM03G14600, OGLUM03G13330, OGLUM02G14520, OGLUM03G16490, OGLUM03G25720, OGLUM10G06260, OGLUM01G39530, OGLUM11G03700, OGLUM03G16950, OGLUM04G19700, OGLUM01G36230, OGLUM05G00760, OGLUM12G07700, OGLUM11G22830, OGLUM11G03280, OGLUM06G00830,
OGLUM08G18660, OGLUM01G25610, OGLUM05G20910, OGLUM03G41610, OGLUM04G09200, OGLUM03G27790, OGLUM02G38190, OGLUM04G03960, OGLUM01G11450, OGLUM12G03770, OGLUM11G11100, OGLUM07G18040, OGLUM12G18170, OGLUM05G14440, OGLUM03G32060, OGLUM02G34250, OGLUM06G03510, OGLUM12G13830, OGLUM02G33800, OGLUM09G10050, OGLUM09G16330, OGLUM06G25040, OGLUM05G23110, OGLUM07G16130, OGLUM08G21920,
OGLUM06G16340, OGLUM02G25590, OGLUM11G22370, OGLUM08G15670, OGLUM01G46510, OGLUM05G17960, OGLUM03G37060, OGLUM02G08730, OGLUM01G37680, OGLUM05G05220, OGLUM04G15580, OGLUM04G00140, OGLUM06G09360, OGLUM06G02000, OGLUM05G28310, OGLUM10G02430, OGLUM12G12310, OGLUM11G03730, OGLUM03G38460, OGLUM04G16910, OGLUM04G22360, OGLUM05G20940, OGLUM01G34640, OGLUM11G15990, OGLUM06G27420,
OGLUM04G21900, OGLUM03G39000, OGLUM04G08480, OGLUM09G13700, OGLUM11G10260, OGLUM12G18250, OGLUM05G03220, OGLUM05G17610, OGLUM05G05150, OGLUM03G32120, OGLUM01G38630, OGLUM01G47080, OGLUM09G13250, OGLUM05G10630, OGLUM03G26850, OGLUM07G04770, OGLUM11G13570, OGLUM09G02690, OGLUM06G24260, OGLUM01G16100, OGLUM05G08490, OGLUM09G11400, OGLUM10G18050, OGLUM02G37900, OGLUM09G06700,
OGLUM07G12290, OGLUM02G13360, OGLUM01G29850, OGLUM09G16960, OGLUM03G11850, OGLUM08G21170, OGLUM01G22080, OGLUM03G38030, OGLUM04G27500, OGLUM01G41170, OGLUM05G06290, OGLUM10G10400, OGLUM07G22850, OGLUM06G02140, OGLUM01G31330, OGLUM12G03120, OGLUM02G37410, OGLUM06G08230, OGLUM08G23780, OGLUM04G10120, OGLUM03G18370, OGLUM06G14140, OGLUM07G09400, OGLUM10G19810, OGLUM04G07350,
OGLUM02G05800, OGLUM01G05640, OGLUM05G00390, OGLUM02G18530, OGLUM07G03940, OGLUM02G14910, OGLUM06G00950, OGLUM12G16910, OGLUM07G14320, OGLUM01G37870, OGLUM03G22110, OGLUM10G06040, OGLUM02G17770, OGLUM07G27220, OGLUM01G13360, OGLUM07G08090, OGLUM07G06560, OGLUM09G14220, OGLUM10G01670, OGLUM02G21320, OGLUM09G11220, OGLUM01G03360, OGLUM02G21440, EPlOGLuG00000000842, OGLUM12G09430
